# Acarbose and validamycin biosynthesis - Gordonia alkanivorans
KEGG pathway gav00525
Organism: Gordonia alkanivorans (Prokaryotes > Bacteria > Actinomycetota > Gordonia)
The steps and any description are KEGG's general ones. This genome's genes are matched to them by orthology.
Class: Metabolism > Biosynthesis of other secondary metabolites

Reactions:
D-Glucose 1-phosphate => dTDP-glucose. dTTP + D-Glucose 1-phosphate <=> Diphosphate + dTDP-glucose (R02328, EC 2.7.7.24). Catalysed by glucose-1-phosphate thymidylyltransferase: rfbA (C5O27_02230).
dTDP-glucose => dTDP-4-oxo-6-deoxy-D-glucose. dTDP-glucose <=> dTDP-4-oxo-6-deoxy-D-glucose + H2O (R06513, EC 4.2.1.46). Catalysed by dTDP-glucose 4,6-dehydratase: rfbB (C5O27_02235).
